# Ovarian steroidogenesis - Crocuta crocuta (spotted hyena)
KEGG pathway ccru04913
Organism: Crocuta crocuta (spotted hyena) (Eukaryotes > Animals > Mammals > Carnivora)
Projected from a reference pathway through KEGG orthologs, so not all of it need apply to this organism.
Only part of this genome's gene assignments is listed here.
Class: Organismal Systems > Endocrine system

[Interactions and regulation (reference wiring, genes placed by orthology)]
  CGA activates LHCGR.
  LHCGR activates 144243261 [GNAS].
  144243261 [GNAS] activates ADCY1 group (ADCY1, ADCY2, ADCY3, ADCY4, ADCY5, ADCY6, ADCY7, ADCY8, ADCY9) and PLA2G4A group (PLA2G4A, PLA2G4F, PLA2G4E, PLA2G4D, PLA2G4B).
  ADCY1 group activates 3',5'-Cyclic AMP.
  3',5'-Cyclic AMP activates PRKACA/PRKACB and PLA2G4A group.
  PRKACA/PRKACB indirectly induces expression of STAR.
  INS activates INSR.
  IGF1 activates IGF1R.
  CGA/144238932 [FSHB] activates FSHR.
  FSHR activates 144243261 [GNAS].
  PRKACA/PRKACB indirectly induces expression of HSD17B2/144226934 [AKR1C3] and HSD17B1.

[Genes]
  HSD17B1 (144243967): 17beta-estradiol 17-dehydrogenase [K00044; EC 1.1.1.62]
  ALOX5 (144216949): arachidonate 5-lipoxygenase [K00461; EC 1.13.11.34]
  CYP11A1 (144216466): cholesterol monooxygenase (side-chain-cleaving) [K00498; EC 1.14.15.6]
  144226934: aldo-keto reductase family 1 member C3 [K04119; EC 1.1.1.51, 1.1.1.188, 1.1.1.213, 1.1.1.357]
  FSHR (144219271): follicle stimulating hormone receptor [K04247]
  LHCGR (144219246): lutropin-choriogonadotropic hormone receptor [K04248]
  PRKACA (144232647): protein kinase A [K04345; EC 2.7.11.11]
  PRKACB (144237388): protein kinase A [K04345; EC 2.7.11.11]
  INS (144223279): insulin [K04526]
  INSR (144216372): insulin receptor [K04527; EC 2.7.10.1]
  144243261: neuroendocrine secretory protein 55-like [K04632]
  IGF1R (144230199): insulin-like growth factor 1 receptor [K05087; EC 2.7.10.1]
  144238932: follitropin subunit beta [K05250]
  IGF1 (144238373): insulin-like growth factor 1 [K05459]
  CYP1A1 (144216371): cytochrome P450 family 1 subfamily A1 [K07408; EC 1.14.14.1]
  CYP1B1 (144231710): cytochrome P450 family 1 subfamily B1 [K07410; EC 1.14.14.1]
  CYP2J2 (144234784): cytochrome P450 family 2 subfamily J [K07418; EC 1.14.14.1, 1.14.14.73, 1.14.14.74, 1.14.14.75]
  ADCY1 (144232996): adenylate cyclase 1 [K08041; EC 4.6.1.1]
  ADCY2 (144219446): adenylate cyclase 2 [K08042; EC 4.6.1.1]
  ADCY3 (144239861): adenylate cyclase 3 [K08043; EC 4.6.1.1]
  ADCY4 (144236771): adenylate cyclase 4 [K08044; EC 4.6.1.1]
  ADCY5 (144234334): adenylate cyclase 5 [K08045; EC 4.6.1.1]
  ADCY6 (144222713): adenylate cyclase 6 [K08046; EC 4.6.1.1]
  ADCY7 (144220895): adenylate cyclase 7 [K08047; EC 4.6.1.1]
  ADCY8 (144219891): adenylate cyclase 8 [K08048; EC 4.6.1.1]
  ADCY9 (144230301): adenylate cyclase 9 [K08049; EC 4.6.1.1]
  CGA (144220181): glycoprotein hormones alpha chain [K08522]
  PTGS2 (144230908): prostaglandin-endoperoxide synthase 2 [K11987; EC 1.14.99.1]
  HSD17B2 (144223472): 17beta-estradiol 17-dehydrogenase / 3alpha(17beta)-hydroxysteroid dehydrogenase (NAD+) [K13368; EC 1.1.1.62, 1.1.1.239]
  SCARB1 (144218165): scavenger receptor class B, member 1 [K13885]
  PLA2G4A (144230910): cytosolic phospholipase A2 [K16342; EC 3.1.1.4]
  PLA2G4F (144231810): cytosolic phospholipase A2 [K16342; EC 3.1.1.4]
  PLA2G4E (144231939): cytosolic phospholipase A2 [K16342; EC 3.1.1.4]
  PLA2G4D (144231940): cytosolic phospholipase A2 [K16342; EC 3.1.1.4]
  PLA2G4B (144231945): cytosolic phospholipase A2 [K16342; EC 3.1.1.4]
  BMP6 (144236435): bone morphogenetic protein 6 [K16620]
  STAR (144235909): steroidogenic acute regulatory protein, mitochondrial [K16931]
